Primary immunodeficiency - Zalophus californianus (California sea lion)
KEGG pathway zca05340
Organism: Zalophus californianus (California sea lion) (Eukaryotes > Animals > Mammals > Carnivora)
Derived from the reference map by orthology, which does not show that the pathway is active here.
Class: Human Diseases > Immune disease

Genes:
- ADA (113937561): adenosine deaminase isoform X1 [K01488; EC 3.5.4.4]
- CD40 (113938082): tumor necrosis factor receptor superfamily member 5 isoform X1 [K03160]
- CD40LG (113931071): CD40 ligand [K03161]
- UNG (113912485): uracil-DNA glycosylase [K03648; EC 3.2.2.27]
- 113938712: uracil-DNA glycosylase-like [K03648; EC 3.2.2.27]
- IL2RG (113930805): cytokine receptor common subunit gamma [K05070]
- IL7R (113929577): interleukin-7 receptor subunit alpha isoform X1 [K05072]
- TNFRSF13B (113939175): tumor necrosis factor receptor superfamily member 13B [K05150]
- TNFRSF13C (113922127): tumor necrosis factor receptor superfamily member 13C [K05151]
- TAP1 (113926807): antigen peptide transporter 1 [K05653; EC 7.4.2.14]
- TAP2 (113927043): antigen peptide transporter 2 [K05654; EC 7.4.2.14]
- LCK (113932258): tyrosine-protein kinase Lck [K05856; EC 2.7.10.2]
- CD3D (113914770): T-cell surface glycoprotein CD3 delta chain [K06450]
- CD3E (113913757): T-cell surface glycoprotein CD3 epsilon chain [K06451]
- CD4 (113922007): T-cell surface glycoprotein CD4 [K06454]
- CD8A (113938652): T-cell surface glycoprotein CD8 alpha chain [K06458]
- CD8B (113937809): T-cell surface glycoprotein CD8 beta chain [K06459]
- CD19 (113933140): B-lymphocyte antigen CD19 isoform X1 [K06465]
- PTPRC (113931947): receptor-type tyrosine-protein phosphatase C isoform X1 [K06478; EC 3.1.3.48]
- CD79A (113936194): CD79A antigen [K06506]
- ICOS (113919213): inducible T-cell co-stimulator [K06713]
- 113930597: inhibitor of nuclear factor kappa-B kinase subunit gamma [K07210]
- IKBKG (113930605): NF-kappa-B essential modulator isoform X1 [K07210]
- 118356554: inhibitor of nuclear factor kappa-B kinase subunit gamma [K07210]
- 113938221: tyrosine-protein kinase ZAP-70 [K07360; EC 2.7.10.2]
- BTK (113930696): tyrosine-protein kinase BTK [K07370; EC 2.7.10.2]
- BLNK (113923682): B-cell linker protein [K07371]
- CIITA (113932108): MHC class II transactivator isoform X1 [K08060; EC 2.7.11.1]
- RFX5 (113913421): regulatory factor X 5 [K08061]
- RFXANK (113916558): regulatory factor X-associated ankyrin-containing protein [K08062]
- RFXAP (113920434): regulatory factor X-associated protein [K08063]
- AIRE (113917872): autoimmune regulator [K10603]
- RAG1 (113915302): V(D)J recombination-activating protein 1 [K10628; EC 2.3.2.27]
- DCLRE1C (113921908): protein artemis isoform X1 [K10887; EC 3.1.-.-]
- RAG2 (113915401): V(D)J recombination-activating protein 2 [K10988]
- AICDA (113921816): single-stranded DNA cytosine deaminase [K10989; EC 3.5.4.38]
- JAK3 (113918596): tyrosine-protein kinase JAK3 isoform X1 [K11218; EC 2.7.10.2]
- ORAI1 (113912499): calcium release-activated calcium channel protein 1 [K16056]
